Thymidylate biosynthesis in Nitratiruptor SB155-2

Genome GCF_000010325.1 (Campylobacterota); 5 of 7 orthologous groups present.

- NrdD, Anaerobic ribonucleoside-triphosphate reductase (COG1328; EC 1.1.98.6): NIS_RS09420 (WP_012083139.1, 707 aa)
- Dcd, dCTP deaminase (COG0717; EC 3.5.4.13): NIS_RS08750 (WP_012083015.1, 185 aa)
- Dut2, Dimeric dUTPase (COG4508; EC 3.6.1.23): NIS_RS05460 (WP_012082388.1, 225 aa)
- ThyX, Thymidylate synthase, FAD-dependent (COG1351; EC 2.1.1.148): NIS_RS09875 (WP_041354085.1, 205 aa)
- Tmk, Thymidylate kinase (COG0125; EC 2.7.4.9): NIS_RS04460 (WP_012082194.1, 191 aa)
Not found in this genome: Dut (COG0756), ThyA (COG0207)
